A KEGG organism pathway
Organism: Mycolicibacterium poriferae (Prokaryotes > Bacteria > Actinomycetota > Mycolicibacterium)
The steps and any description are KEGG's general ones. This genome's genes are matched to them by orthology.

## Reactions
- (3S,6R)-6-Isopropenyl-3-methyl-2-oxo-oxepanone => (5R)-6-Hydroxy-5-isopropenyl-2-methylhexanoate. (3S,6R)-6-Isopropenyl-3-methyl-2-oxo-oxepanone + H2O <=> (5R)-6-Hydroxy-5-isopropenyl-2-methylhexanoate (R06391, EC 3.1.1.83). Catalysed by epsilon-lactone hydrolase: mbtJ (MPOR_17670).
- (4R,7R)-4-Isopropenyl-7-methyl-2-oxo-oxepanone => (3R)-6-Hydroxy-3-isopropenyl-heptanoate. (4R,7R)-4-Isopropenyl-7-methyl-2-oxo-oxepanone + H2O <=> (3R)-6-Hydroxy-3-isopropenyl-heptanoate (R06390, EC 3.1.1.83). Catalysed by epsilon-lactone hydrolase: mbtJ.
- Perillyl aldehyde => Perillic acid. Perillyl aldehyde + H2O + NAD+ <=> Perillic acid + NADH + H+ (R06366, EC 1.2.1.3). Catalysed by aldehyde dehydrogenase (NAD+): MPOR_06770, MPOR_07870, MPOR_23360, MPOR_25550, MPOR_42740, MPOR_50710, MPOR_52620.
- (+)-trans-Carveol => (+)-(S)-Carvone. (+)-trans-Carveol + NAD+ <=> (+)-(S)-Carvone + NADH + H+ (R06117, EC 1.1.1.275). Catalysed by (+)-trans-carveol dehydrogenase: MPOR_43260.
- (3S,6S)-6-Isopropenyl-3-methyl-2-oxo-oxepanone => (5S)-6-Hydroxy-5-isopropenyl-2-methylhexanoate. (3S,6S)-6-Isopropenyl-3-methyl-2-oxo-oxepanone + H2O <=> (5S)-6-Hydroxy-5-isopropenyl-2-methylhexanoate (R06393, EC 3.1.1.83). Catalysed by epsilon-lactone hydrolase: mbtJ.
- (4S,7R)-4-Isopropenyl-7-methyl-2-oxo-oxepanone => (3S)-6-Hydroxy-3-isopropenyl-heptanoate. (4S,7R)-4-Isopropenyl-7-methyl-2-oxo-oxepanone + H2O <=> (3S)-6-Hydroxy-3-isopropenyl-heptanoate (R06392, EC 3.1.1.83). Catalysed by epsilon-lactone hydrolase: mbtJ.
- (R)-Limonene => Limonene-1,2-epoxide. (R)-Limonene + NADH + Oxygen + H+ <=> Limonene-1,2-epoxide + NAD+ + H2O (R06398, EC 1.14.13.107). Catalysed by limonene 1,2-monooxygenase: MPOR_22530.
- Limonene-1,2-epoxide => Limonene-1,2-diol. Limonene-1,2-epoxide + H2O <=> Limonene-1,2-diol (R05784, EC 3.3.2.8). Catalysed by limonene-1,2-epoxide hydrolase: MPOR_27190.
- (S)-Limonene => (4S)-Limonene-1,2-epoxide. (S)-Limonene + NADH + H+ + Oxygen <=> (4S)-Limonene-1,2-epoxide + NAD+ + H2O (R09385, EC 1.14.13.107). Catalysed by limonene 1,2-monooxygenase: MPOR_22530.
- (4S)-Limonene-1,2-epoxide => (1R,2R,4S)-Limonene-1,2-diol. (4S)-Limonene-1,2-epoxide + H2O <=> (1R,2R,4S)-Limonene-1,2-diol (R09387, EC 3.3.2.8). Catalysed by limonene-1,2-epoxide hydrolase: MPOR_27190.
- (S)-Limonene => (4S)-Limonene-1,2-epoxide. (S)-Limonene + NADPH + Oxygen + H+ <=> (4S)-Limonene-1,2-epoxide + NADP+ + H2O (R09389, EC 1.14.13.107). Catalysed by limonene 1,2-monooxygenase: MPOR_22530.
- (R)-Limonene => Limonene-1,2-epoxide. (R)-Limonene + NADPH + Oxygen + H+ <=> Limonene-1,2-epoxide + NADP+ + H2O (R09393, EC 1.14.13.107). Catalysed by limonene 1,2-monooxygenase: MPOR_22530.

The pathway described above: Limonene and pinene degradation - Mycolicibacterium poriferae
KEGG pathway mpof00903
Class: Metabolism > Metabolism of terpenoids and polyketides
